Organism: Sus scrofa

Inferred computationally, by protein orthology, from the curated human pathway; names of forms and residue numbers follow that pathway's proteins.

Steps, following the curated links (steps without a link are placed after those that make their inputs), forming a cycle whose starting point here is arbitrary:

Reaction 1: TFRC dimer binds 2xholoTF
Inputs: 2 holoTF [extracellular region] + TFRC dimer [plasma membrane]
Outputs: holoTF:TFRC dimer [plasma membrane]
Where:
  holoTF = complex of 2 Fe3+, apoTF
  TFRC dimer = complex of 2 Homologues of TFRC(1-760)
  Homologues of TFRC(1-760) = any of TFRC(1-760)
  holoTF:TFRC dimer = complex of 2 holoTF, TFRC dimer
References, PMID: 11800564
Follows, from another pathway: apoTF binds 2Fe3+ to form holoTF
Leads to: step 2

Reaction 2: Separation of endosome from the plasma membrane
Inputs: holoTF:TFRC dimer [plasma membrane]
Outputs: holoTF:TFRC dimer [endosome membrane]
References, PMID: 6141558, 6309857
Leads to: step 3

Reaction 3: Acidification of Tf:TfR1 containing endosome
Inputs: 3 H+ [cytosol] + H2O [cytosol] + ATP [cytosol]
Outputs: ADP [cytosol] + 3 H+ [endosome lumen] + Pi [cytosol]
Catalysed by: V-ATPase:ATP6AP1 [endosome membrane], proton transmembrane transporter activity
Where:
  V-ATPase:ATP6AP1 = complex of V-ATPase, ATP6AP1
  V-ATPase = complex of ATP6V1, ATP6V0
  ATP6V1 = complex of ATP6V1A trimer, ATP6V1H, ATP6V1B trimer, ATP6V1F, ATP6V1E, ATP6V1C, ATP6V1G dimer, ATP6V1D
  ATP6V1A trimer = complex of 3 ATP6V1A
  ATP6V1B trimer = complex of 3 ATP6V1B
  ATP6V1B = any of ATP6V1B1, ATP6V1B2
  ATP6V1E = any of ATP6V1E1, ATP6V1E2
  ATP6V1C = any of ATP6V1C1, ATP6V1C2
  ATP6V1G dimer = complex of 2 ATP6V1G
  ATP6V1G = any of ATP6V1G1, ATP6V1G2, ATP6V1G3
  ATP6V0 = complex of ATP6V0D, ATP6V0A, ATP6V0B, ATP6V0E, ATP6V0C hexamer
  ATP6V0D = any of ATP6V0D1, ATP6V0D2
  ATP6V0A = any of ATP6V0A1, ATP6V0A2, TCIRG1
  ATP6V0E = any of ATP6V0E1(2-81), ATP6V0E2
  ATP6V0C hexamer = complex of 6 ATP6V0C
References, PMID: 17662945
Leads to: step 4

Reaction 4: Fe3+ dissociates from holoTF:TFRC dimer
Inputs: holoTF:TFRC dimer [endosome membrane]
Outputs: apoTF:TFRC dimer [endosome membrane] + 4 Fe3+ [endosome lumen]
Where:
  apoTF:TFRC dimer = complex of TFRC dimer, 2 apoTF
References, PMID: 16564538
Leads to: step 5, step 7

Reaction 5: apoTF:TFRC dimer translocates from endosome membrane to plasma membrane
Inputs: apoTF:TFRC dimer [endosome membrane]
Outputs: apoTF:TFRC dimer [plasma membrane]
References, PMID: 6141558, 6309857
Leads to: step 6

Reaction 6: apo-Transferrin dissociates from the receptor complex
Inputs: apoTF:TFRC dimer [plasma membrane]
Outputs: 2 apoTF [extracellular region] + TFRC dimer [plasma membrane]
References, PMID: 16564538
Leads to: step 1

Reaction 7: STEAP3,STEAP4 reduce Fe3+ to Fe2+
Inputs: NADPH [cytosol] + Fe3+ [cytosol]
Outputs: H+ [endosome lumen] + Fe2+ [endosome lumen] + NADP+ [endosome lumen]
Catalysed by: STEAP3,STEAP4 [endosome membrane], ferric-chelate reductase (NADPH) activity (EC 1.16.1.9)
Where:
  STEAP3,STEAP4 = any of STEAP3 dimer, STEAP4 trimer
  STEAP3 dimer = complex of 2 STEAP3:FAD:Heme b
  STEAP3:FAD:Heme b = complex of heme b, FAD, STEAP3
  STEAP4 trimer = complex of 3 STEAP4:FAD:Heme b
  STEAP4:FAD:Heme b = complex of heme b, STEAP4, FAD
References, PMID: 16609065, 26205815, 16227996, 30337524
Leads to: step 8

Reaction 8: Iron diffuses out of the endosome
Inputs: Fe2+ [endosome lumen]
Outputs: Fe2+ [cytosol]
Catalysed by: MCOLN1 [endosome membrane], iron ion transmembrane transporter activity
References, PMID: 18794901

Reaction 9: HFE binds TFRC dimer
Inputs: HFE + TFRC dimer
Outputs: HFE:TFRC dimer
Takes place in: plasma membrane
Where:
  HFE:TFRC dimer = complex of HFE, TFRC dimer
References, PMID: 9465039

Reaction 10: TFR2 dimer binds 2xholoTF
Inputs: TFR2 [plasma membrane] + 2 holoTF [extracellular region]
Outputs: TFR2 dimer:2xholoTF [plasma membrane]
Where:
  TFR2 dimer:2xholoTF = complex of TFR2, 2 holoTF
References, PMID: 12531241, 17729390, 10802645, 10409623

Reaction 11: ATP6AP1 binds V-ATPase
Inputs: V-ATPase + ATP6AP1
Outputs: V-ATPase:ATP6AP1
Takes place in: endosome membrane
References, PMID: 22087256, 7929063
Leads on, in another pathway, to: Endosome acidification

Participating genes (30): ATP6AP1, ATP6V0A1, ATP6V0A2, ATP6V0B, ATP6V0C, ATP6V0D1, ATP6V0D2, ATP6V0E1, ATP6V0E2, ATP6V1A, ATP6V1B1, ATP6V1B2, ATP6V1C1, ATP6V1C2, ATP6V1D, ATP6V1E1, ATP6V1E2, ATP6V1F, ATP6V1G1, ATP6V1G2, ATP6V1G3, ATP6V1H, HFE, MCOLN1, STEAP3, STEAP4, TCIRG1, TF, TFR2, TFRC

These steps make up the pathway: Transferrin endocytosis and recycling
Reactome R-SSC-917977; GO: transferrin transport (GO:0033572)

Part of: Iron uptake and transport

References, PMID: 2874839